L-homocysteine biosynthesis in Bordetella avium 197N

Class: Amino-acid biosynthesis. Proteins placed by automatic annotation (unreviewed entries).

Sub-pathway: L-homocysteine from S-adenosyl-L-homocysteine
Step 1 of 1: adenosylhomocysteinase (EC 3.13.2.1). Genes: acyH (BAV0161, Q2L174)
  S-adenosyl-L-homocysteine + H2O = L-homocysteine + adenosine [RHEA:21708]
